Organism: Caminicella sporogenes HV-G, genome GCF_030166575.1 (Clostridia); 21 of 21 orthologous groups of one pathway present.

- RpsA, Ribosomal protein S1 (COG0539): QNI18_RS10680 (WP_284552517.1, 383 aa)
- RpsB, Ribosomal protein S2 (COG0052): QNI18_RS10430 (WP_284552480.1, 237 aa)
- RpsC, Ribosomal protein S3 (COG0092): QNI18_RS02925 (WP_072968643.1, 235 aa)
- RpsD, Ribosomal protein S4 or related protein (COG0522): QNI18_RS02815 (WP_072968686.1, 206 aa)
- RpsE, Ribosomal protein S5 (COG0098): QNI18_RS02870 (WP_072968665.1, 168 aa)
- RpsF, Ribosomal protein S6 (COG0360): QNI18_RS04290 (WP_284553363.1, 95 aa)
- RpsG, Ribosomal protein S7 (COG0049): QNI18_RS02975 (WP_072968772.1, 156 aa)
- RpsH, Ribosomal protein S8 (COG0096): QNI18_RS02885 (WP_072968659.1, 132 aa)
- RpsI, Ribosomal protein S9 (COG0103): QNI18_RS02775 (WP_072968702.1, 130 aa)
- RpsJ, Ribosomal protein S10 (COG0051): QNI18_RS02960 (WP_072968630.1, 104 aa)
- RpsK, Ribosomal protein S11 (COG0100): QNI18_RS02820 (WP_072968684.1, 132 aa)
- RpsL, Ribosomal protein S12 (COG0048): QNI18_RS02980 (WP_072968770.1, 138 aa)
- RpsM, Ribosomal protein S13 (COG0099): QNI18_RS02825 (WP_072968682.1, 122 aa)
- RpsN, Ribosomal protein S14 (COG0199): QNI18_RS02890 (WP_072968657.1, 61 aa)
- RpsO, Ribosomal protein S15P/S13E (COG0184): QNI18_RS10530 (WP_072965425.1, 88 aa)
- RpsP, Ribosomal protein S16 (COG0228): QNI18_RS10165 (WP_072965501.1, 89 aa)
- RpsQ, Ribosomal protein S17 (COG0186): QNI18_RS02910 (WP_094756878.1, 84 aa)
- RpsR, Ribosomal protein S18 (COG0238): QNI18_RS04280 (WP_072966148.1, 73 aa)
- RpsS, Ribosomal protein S19 (COG0185): QNI18_RS02935 (WP_072968640.1, 93 aa)
- RpsT, Ribosomal protein S20 (COG0268): QNI18_RS11250 (WP_072965808.1, 91 aa)
- RpsU, Ribosomal protein S21 (COG0828): QNI18_RS11150 (WP_072965791.1, 59 aa)

Pathway or system: Ribosome 30S subunit.
